Beta-carotene biosynthesis in Fusarium duplospermum

Class: Carotenoid biosynthesis. Proteins placed by automatic annotation (unreviewed entries).

Member: lycopene beta-cyclase (EC 5.5.1.19); 15-cis-phytoene synthase (EC 2.5.1.32). Genes: CEP54_015588 (A0A428NN14)
  all-trans-lycopene = gamma-carotene [RHEA:32219]
  gamma-carotene = all-trans-beta-carotene [RHEA:32239]
  2 (2E,6E,10E)-geranylgeranyl diphosphate = 15-cis-phytoene + 2 diphosphate [RHEA:34475]
